EMBL GEMs Thermobispora bispora DSM 43833: Tyrosine, Tryptophan, and Phenylalanine Metabolism
Organism: Thermobispora bispora DSM 43833
20 reactions and 23 genes.
The model file names no subsystems; reactions are grouped by the subsystem or pathway that their identifiers have in BiGG, VMH, KEGG or MetaCyc, so a group may be only a fragment of its pathway.

1. 3-deoxy-D-arabino-heptulosonate 7-phosphate synthetase (DDPA), EC 2.5.1.54
   D-Erythrose 4-phosphate + H2O + Phosphoenolpyruvate → 2-Dehydro-3-deoxy-D-arabino-heptonate 7-phosphate + Phosphate  (cytosol)
   Genes: WP_013131579.1 or WP_050760487.1

2. 3-dehydroquinate synthase (DHQS), EC 4.2.3.4
   2-Dehydro-3-deoxy-D-arabino-heptonate 7-phosphate → 3-Dehydroquinate + Phosphate  (cytosol)
   Genes: WP_013132451.1 or WP_050760691.1

3. 3-dehydroquinate dehydratase, irreversible (DHQTi), EC 4.2.1.10
   3-Dehydroquinate → 3-Dehydroshikimate + H2O  (cytosol)
   Genes: WP_013132450.1

4. Shikimate dehydrogenase (SHK3Dr), EC 1.1.1.282
   3-Dehydroshikimate + H+ + NADPH ⇌ NADP+ + Shikimate  (cytosol)
   Genes: WP_013132288.1

5. Shikimate kinase (SHKK), EC 2.7.1.71
   ATP + Shikimate → ADP + H+ + Shikimate 5-phosphate  (cytosol)
   Genes: WP_013132452.1 or WP_050760691.1

6. 3-phosphoshikimate 1-carboxyvinyltransferase (PSCVT), EC 2.5.1.19
   Phosphoenolpyruvate + Shikimate 5-phosphate ⇌ 5-O-(1-Carboxyvinyl)-3-phosphoshikimate + Phosphate  (cytosol)
   Genes: WP_013133158.1

7. Chorismate synthase (CHORS), EC 4.2.3.5
   5-O-(1-Carboxyvinyl)-3-phosphoshikimate → Chorismate + Phosphate  (cytosol)
   Genes: WP_013132453.1

8. Anthranilate synthase (ANS), EC 4.1.3.27
   Chorismate + L-Glutamine → Anthranilate + L-Glutamate + H+ + Pyruvate  (cytosol)
   Genes: WP_013131986.1

9. Anthranilate phosphoribosyltransferase (ANPRT), EC 2.4.2.18
   Anthranilate + 5-Phospho-alpha-D-ribose 1-diphosphate → Diphosphate + N-(5-Phospho-D-ribosyl)anthranilate  (cytosol)
   Genes: WP_013131550.1

10. Phosphoribosylanthranilate isomerase (irreversible) (PRAIi), EC 5.3.1.24
   N-(5-Phospho-D-ribosyl)anthranilate → 1-(2-Carboxyphenylamino)-1-deoxy-D-ribulose 5-phosphate  (cytosol)
   Genes: WP_013131689.1

11. Indole-3-glycerol-phosphate synthase (IGPS), EC 4.1.1.48
   1-(2-Carboxyphenylamino)-1-deoxy-D-ribulose 5-phosphate + H+ → C'-(3-Indolyl)-glycerol 3-phosphate + CO2 + H2O  (cytosol)
   Genes: WP_013131701.1

12. Tryptophan synthase (indoleglycerol phosphate) (TRPS1), EC 4.2.1.20
   C'-(3-Indolyl)-glycerol 3-phosphate + L-Serine → Glyceraldehyde 3-phosphate + H2O + L-Tryptophan  (cytosol)
   Genes: WP_013131702.1 and WP_013131703.1

13. Tryptophan synthase (indoleglycerol phosphate) (TRPS3), EC 4.2.1.20
   C'-(3-Indolyl)-glycerol 3-phosphate → Glyceraldehyde 3-phosphate + Indole  (cytosol)
   Genes: WP_013131702.1 and WP_013131703.1

14. Tryptophan synthase (indole) (TRPS2), EC 4.2.1.20
   Indole + L-Serine → H2O + L-Tryptophan  (cytosol)
   Genes: WP_013133441.1 or (WP_013131702.1 and WP_013131703.1)

15. Phenylalanine transaminase (PHETA1), EC 2.6.1.9
   2-Oxoglutarate + L-Phenylalanine ⇌ L-Glutamate + Phenylpyruvate  (cytosol)
   Genes: WP_013130795.1 or WP_013131329.1 or WP_013132803.1 or WP_013133257.1

16. Tyrosine transaminase (TYRTA), EC 2.6.1.1, 2.6.1.5, 2.6.1.57
   2-Oxoglutarate + L-Tyrosine ⇌ 3-(4-Hydroxyphenyl)pyruvate + L-Glutamate  (cytosol)
   Genes: WP_013130795.1 or WP_013132803.1 or WP_013133257.1

17. Indolepyruvate ferredoxin oxidoreductase (phenylpyvurate) (IOR2b)
   CoA + Phenylpyruvate + Ferredoxin (oxidized form 4:2) ⇌ CO2 + H+ + Phenylacetyl-CoA + Ferredoxin (reduced form 4:2)  (cytosol)

18. Chorismate mutase (CHORM), EC 5.4.99.5
   Chorismate → Prephenate  (cytosol)
   Genes: WP_013131744.1

19. Prephenate dehydrogenase (PPND), EC 1.3.1.12
   NAD+ + Prephenate → 3-(4-Hydroxyphenyl)pyruvate + CO2 + NADH  (cytosol)
   Genes: WP_013131745.1

20. Prephenate dehydratase (PPNDH), EC 4.2.1.91
   H+ + Prephenate → CO2 + H2O + Phenylpyruvate  (cytosol)
   Genes: WP_013130340.1

Genes: WP_013131550.1, WP_013131986.1, WP_013131744.1, WP_013132453.1, WP_013131579.1, WP_050760487.1, WP_013132451.1, WP_050760691.1, WP_013132450.1, WP_013131701.1, WP_013130795.1, WP_013131329.1, WP_013132803.1, WP_013133257.1, WP_013131745.1, WP_013130340.1, WP_013131689.1, WP_013133158.1, WP_013132288.1, WP_013132452.1, WP_013131702.1, WP_013131703.1, WP_013133441.1